Type III secretion system in Scandinavium goeteborgense CCUG 66741

Genome GCF_003935895.2 (Gammaproteobacteria); 6 of 37 orthologous groups present.

- FlgN, Flagellar biosynthesis/type III secretory pathway chaperone FlgN (COG3418): A8O29_RS14360 (WP_110509795.1, 141 aa), A8O29_RS17125 (WP_133461980.1, 142 aa)
- MltE, Lytic murein transglycosylase or regulatory protein (may contain LysM/invasin domain), includes type III secretion system proteins IagB/IpgF/YsaH (COG0741): A8O29_RS04220 (WP_125352874.1, 359 aa), A8O29_RS09595 (WP_125352888.1, 206 aa), A8O29_RS18545 (WP_125354178.1, 454 aa), A8O29_RS19590 (WP_125354027.1, 645 aa)
- SctG, Type III secretion system pilotin YscW/InvH/MxiM, SctG/YbaY family (COG3126): A8O29_RS17705 (WP_125355519.1, 189 aa)
- SctL, Flagellar biosynthesis/Type III secretion system stator protein FliH/YscL/OrgB/HrpE, SctL family (COG1317): A8O29_RS08485 (WP_125351960.1, 232 aa), A8O29_RS17025 (WP_125355381.1, 239 aa)
- SctN, Flagellar biosynthesis/Type III secretion system ATPase FliI/YscN/InvC/EscN, SctN family (COG1157): A8O29_RS08480 (WP_125351961.1, 456 aa), A8O29_RS17030 (WP_125355382.1, 448 aa)
- SctQ, Flagellar biosynthesis/Type III secretion system protein FliN/YscQ/SpaO/HrcQ, SctQ family (COG1886): A8O29_RS08455 (WP_110509614.1, 137 aa), A8O29_RS16995 (WP_110511205.1, 120 aa)
Not found in this genome: LcrH (COG6021), LcrQ (COG6030), SctA (COG6009), SctB (COG6010), SctD (COG6011), SctE (COG5613), SctF (COG6012), SctI (COG6013), SctJ (COG4669), SctK (COG6014), SctO (COG6015), SctP (COG6016), SctR (COG4790), SctS (COG4794), SctT (COG4791), SctU (COG4792), SctV (COG4789), SctW (COG6017), SycN (COG6023), TyeA (COG6024), YlqH (COG2257), YopE (COG6025), YopH (COG5599), YopM (COG4886), YopP (COG6026), YopR (COG6028), YopT (COG6029), YscB (COG6020), YscE (COG6019), YscG (COG6018), YscX (COG6022)
